MapMan bin: Amino acid metabolism > biosynthesis > aspartate family > aspartate-derived amino acids > isoleucine > dihydroxy-acid dehydratase
Species: Solanum tuberosum
Database: MapMan bin assignment (PLAZA 5.0)
Identifier: 4.1.2.2.8.5
Parent bin: Amino acid metabolism > biosynthesis > aspartate family > aspartate-derived amino acids > isoleucine

Genes assigned to this bin (1):
- LOC102606211 (dihydroxy-acid dehydratase, chloroplastic-like)
